L-proline biosynthesis in Nakamurella flava

Class: Amino-acid biosynthesis. Proteins placed by automatic annotation (unreviewed entries).

Sub-pathway: L-glutamate 5-semialdehyde from L-glutamate
Step 1 of 2: glutamate 5-kinase (EC 2.7.2.11). Genes: proB (FDO65_07425, A0A4U6QLG0)
  L-glutamate + ATP = L-glutamyl 5-phosphate + ADP [RHEA:14877]
Step 2 of 2: glutamate-5-semialdehyde dehydrogenase (EC 1.2.1.41). Genes: proA (FDO65_07420, A0A4U6QMU9)
  L-glutamate 5-semialdehyde + phosphate + NADP(+) = L-glutamyl 5-phosphate + NADPH + H(+) [RHEA:19541]

Sub-pathway: L-proline from L-glutamate 5-semialdehyde
Step 1 of 1: pyrroline-5-carboxylate reductase (EC 1.5.1.2). Genes: proC (FDO65_13530, A0A4U6QEM3)
  L-proline + NAD(+) = (S)-1-pyrroline-5-carboxylate + NADH + 2 H(+) [RHEA:14105]
  L-proline + NADP(+) = (S)-1-pyrroline-5-carboxylate + NADPH + 2 H(+) [RHEA:14109]

Not placed at a step:
Other members. Genes: rocD (FDO65_00725, A0A4U6QJE0)
